Regulon: PH01001174G0490 targets
Species: Phyllostachys heterocycla
Database: PlantRegMap
Method: promoter motif matches that lie in conserved elements or pass the FunTFBS conservation filter

Targets with a functional binding site (FunTFBS) (2):
PH01000740G0160, PH01001737G0510

Targets with a motif in a conserved element (6):
PH01000003G0410, PH01000011G2810, PH01001536G0040, PH01003006G0150, PH01003215G0050, PH01003240G0100
